Nucleotide metabolism > purines > catabolism > urate oxidase (UOX)
Spirodela polyrhiza, MapMan bin assignment (PLAZA 5.0)

Identifier: 6.1.5.5
Parent bin: Nucleotide metabolism > purines > catabolism

Genes assigned to this bin (1):
- Spipo4G0107700
